Disease: glucose transporter type 1 deficiency syndrome 2
Species: Mus musculus
Database: Rat Genome Database disease ontology annotations
Description: A dystonia characterized by paroxysmal exercise-induced dyskinesia involving transient abnormal involuntary movements in the exercised limbs that has material basis in heterozygous mutation in the SLC2A1 gene on chromosome 1p34.
Identifier: DOID:0090045
Synonyms: childhood-onset GLUT1 deficiency syndrome 2; dystonia 18; DYT18; GLUT1 deficiency syndrome 2; GLUT1DS2; PAROXYSMAL EXERCISE-INDUCED DYSKINESIA WITH OR WITHOUT EPILEPSY AND/OR HEMOLYTIC ANEMIA
Parent terms: is a autosomal dominant disease; is a glucose transporter type 1 deficiency syndrome; is a dystonia
Evidence codes: ISO sequence orthology

Genes annotated directly (2):
- Slc2a1 (solute carrier family 2 (facilitated glucose transporter), member 1): ISO from OMIM; ISO from ClinVar PMID:10227690
- Tbc1d24 (TBC1 domain family, member 24): ISO from ClinVar PMID:25741868
